# Multi-process regulation > RAM (Regulation of Ace2 and Morphogenesis) signalling > scaffold component (FRY)

Organism: Phyllostachys edulis
Source: MapMan bin assignment (PLAZA 5.0)

Genes assigned to this bin (3):
- PH02Gene35277
- PH02Gene47959
- PH02Gene51098

Identifier: 27.12.5
Parent bin: Multi-process regulation > RAM (Regulation of Ace2 and Morphogenesis) signalling
